A KEGG organism pathway
Organism: Sinocyclocheilus grahami (golden-line barbel) (Eukaryotes > Animals > Fishes > Cypriniformes) (part 2 of 2)
Projected from a reference pathway through KEGG orthologs, so not all of it need apply to this organism.

Genes:
- 107563299: lysophosphatidic acid receptor 6-like [K04273]
- 107569267: lysophosphatidic acid receptor 6-like [K04273]
- 107572991: lysophosphatidic acid receptor 6-like [K04273]
- 107593460: lysophosphatidic acid receptor 6-like [K04273]
- 107593654: lysophosphatidic acid receptor 6-like [K04273]
- 107598790: lysophosphatidic acid receptor 6-like [K04273]
- p2ry10 (107591907): putative P2Y purinoceptor 10 [K04274]
- lpar4 (107571367): lysophosphatidic acid receptor 4-like [K04275]
- 107573787: lysophosphatidic acid receptor 4-like [K04275]
- 107594045: uracil nucleotide/cysteinyl leukotriene receptor-like [K04275]
- 107599127: lysophosphatidic acid receptor 4-like [K04275]
- 107559819: G-protein coupled receptor 55-like [K04276]
- 107562092: G-protein coupled receptor 55-like [K04276]
- cnr1 (107554919): cannabinoid receptor 1 [K04277]
- 107578559: cannabinoid receptor type 1A-like [K04277]
- cnr2 (107587892): cannabinoid receptor 2-like [K04277]
- 107597120: cannabinoid receptor 2-like [K04278]
- 107582492: platelet-activating factor receptor-like isoform X1 [K04279]
- 107590954: platelet-activating factor receptor-like [K04279]
- 107567517: gonadotropin-releasing hormone II receptor-like [K04280]
- gnrhr4 (107575089): putative gonadotropin-releasing hormone II receptor [K04280]
- 107591668: gonadotropin-releasing hormone II receptor-like [K04280]
- 107593587: gonadotropin-releasing hormone II receptor-like [K04280]
- 107596503: putative gonadotropin-releasing hormone II receptor [K04280]
- gnrhr2 (107600479): putative gonadotropin-releasing hormone II receptor [K04280]
- 107549620: thyrotropin-releasing hormone receptor-like [K04282]
- 107551182: thyrotropin-releasing hormone receptor-like [K04282]
- 107560053: thyrotropin-releasing hormone receptor-like [K04282]
- 107563716: thyrotropin-releasing hormone receptor-like [K04282]
- 107583797: thyrotropin-releasing hormone receptor-like [K04282]
- trhrb (107592073): LOW QUALITY PROTEIN: thyrotropin-releasing hormone receptor-like [K04282]
- 107600665: thyrotropin-releasing hormone receptor-like [K04282]
- 107550603: growth hormone secretagogue receptor type 1-like [K04284]
- 107572971: growth hormone secretagogue receptor type 1-like [K04284]
- 107586567: growth hormone secretagogue receptor type 1-like [K04284]
- ghsrb (107586810): growth hormone secretagogue receptor type 1-like [K04284]
- 107590301: growth hormone secretagogue receptor type 1-like [K04284]
- 107561647: melatonin receptor type 1A-A-like [K04285]
- mtnr1c (107565434): melatonin receptor type 1C-like [K04285]
- 107577204: melatonin receptor type 1A-like [K04285]
- 107591561: melatonin receptor type 1A-A [K04285]
- 107591563: melatonin receptor type 1A-A-like [K04285]
- mtnr1al (107598318): melatonin receptor type 1A-like [K04285]
- mtnr1ab (107600160): melatonin receptor type 1A-A-like [K04285]
- 107555144: melatonin receptor type 1B-B [K04286]
- mtnr1bb (107556861): melatonin receptor type 1B-B-like [K04286]
- 107564377: melatonin receptor type 1B-A-like [K04286]
- mtnr1ba (107585812): melatonin receptor type 1B-A [K04286]
- 107588065: sphingosine 1-phosphate receptor 1-like isoform X1 [K04288]
- 107592715: sphingosine 1-phosphate receptor 1 [K04288]
- 107554242: lysophosphatidic acid receptor 1-A-like [K04289]
- 107554848: lysophosphatidic acid receptor 1-A [K04289]
- 107585704: sphingosine 1-phosphate receptor 3-like [K04290]
- 107586462: sphingosine 1-phosphate receptor 3-like [K04290]
- s1pr3a (107593356): sphingosine 1-phosphate receptor 3-like [K04290]
- 107599384: sphingosine 1-phosphate receptor 3-like [K04290]
- lpar2b (107560608): lysophosphatidic acid receptor 1-like isoform X1 [K04291]
- 107573412: lysophosphatidic acid receptor 1-A-like isoform X1 [K04291]
- lpar2a (107587950): lysophosphatidic acid receptor 2-like [K04291]
- s1pr2 (107587933): sphingosine 1-phosphate receptor 2 [K04292]
- 107596814: sphingosine 1-phosphate receptor 2-like [K04292]
- 107549389: sphingosine 1-phosphate receptor 4-like [K04293]
- s1pr4 (107566363): sphingosine 1-phosphate receptor 4-like [K04293]
- 107563520: lysophosphatidic acid receptor 3-like [K04294]
- lpar3 (107564924): lysophosphatidic acid receptor 3-like [K04294]
- 107568379: sphingosine 1-phosphate receptor 1-like [K04295]
- 107573977: sphingosine 1-phosphate receptor 1-like [K04295]
- 107576938: sphingosine 1-phosphate receptor 1-like [K04295]
- s1pr5a (107577264): sphingosine 1-phosphate receptor 1-like [K04295]
- 107548956: leukotriene B4 receptor 1-like [K04296]
- 107563491: leukotriene B4 receptor 1-like [K04296]
- 107564159: leukotriene B4 receptor 1-like [K04296]
- 107566600: leukotriene B4 receptor 1-like [K04296]
- 107578233: leukotriene B4 receptor 1-like [K04296]
- 107587420: leukotriene B4 receptor 1-like [K04296]
- 107564158: leukotriene B4 receptor 1-like [K04297]
- 107566026: leukotriene B4 receptor 1-like [K04297]
- 107566604: leukotriene B4 receptor 1-like [K04297]
- ltb4r2b (107591427): leukotriene B4 receptor 1-like [K04297]
- 107555000: P2Y purinoceptor 14-like [K04299]
- 107555001: LOW QUALITY PROTEIN: P2Y purinoceptor 14-like [K04299]
- 107561294: P2Y purinoceptor 14-like [K04299]
- 107562995: probable G-protein coupled receptor 34 [K04299]
- 107563004: G-protein coupled receptor 87-like [K04299]
- 107563010: P2Y purinoceptor 14-like [K04299]
- 107598657: P2Y purinoceptor 14-like [K04299]
- 107566695: relaxin receptor 1-like [K04306]
- rxfp1 (107594898): relaxin receptor 1 [K04306]
- 107548449: relaxin receptor 2-like [K04307]
- 107558987: relaxin receptor 2-like [K04307]
- 107578685: relaxin receptor 2-like [K04307]
- rxfp2 (107587923): relaxin receptor 2 [K04307]
- rxfp2a (107589485): relaxin receptor 2-like [K04307]
- 107596199: relaxin receptor 2-like [K04307]
- 107558127: prolactin-releasing peptide receptor-like [K04314]
- 107563387: prolactin-releasing peptide receptor-like [K04314]
- 107565126: prolactin-releasing peptide receptor-like [K04314]
- 107566085: prolactin-releasing peptide receptor-like [K04314]
- prlhr2a (107569575): prolactin-releasing peptide receptor-like [K04314]
- 107583448: prolactin-releasing peptide receptor-like [K04314]
- 107592664: prolactin-releasing peptide receptor-like [K04314]
- 107594860: prolactin-releasing peptide receptor-like [K04314]
- mchr1a (107561025): melanin-concentrating hormone receptor 1-like [K04320]
- 107580882: melanin-concentrating hormone receptor 1-like [K04320]
- mchr1b (107602308): melanin-concentrating hormone receptor 1-like [K04320]
- 107576072: cysteinyl leukotriene receptor 1-like [K04322]
- 107587619: cysteinyl leukotriene receptor 1-like [K04322]
- cysltr1 (107591877): cysteinyl leukotriene receptor 1-like [K04322]
- 107595440: cysteinyl leukotriene receptor 2-like [K04322]
- cysltr2a (107548132): cysteinyl leukotriene receptor 2-like [K04323]
- 107551649: cysteinyl leukotriene receptor 2-like [K04323]
- calcr (107558586): calcitonin gene-related peptide type 1 receptor-like [K04576]
- 107567974: calcitonin gene-related peptide type 1 receptor-like isoform X1 [K04576]
- calcrlb (107555409): calcitonin gene-related peptide type 1 receptor-like isoform X1 [K04577]
- calcrl2 (107565313): calcitonin gene-related peptide type 1 receptor-like [K04577]
- 107570190: calcitonin gene-related peptide type 1 receptor-like [K04577]
- 107584159: calcitonin gene-related peptide type 1 receptor [K04577]
- 107584849: calcitonin gene-related peptide type 1 receptor-like [K04577]
- 107602163: calcitonin gene-related peptide type 1 receptor-like [K04577]
- 107582913: corticotropin-releasing factor receptor 1-like [K04578]
- 107585084: corticotropin-releasing factor receptor 1-like [K04578]
- crhr2 (107567879): corticotropin-releasing factor receptor 2 [K04579]
- 107593817: corticotropin-releasing factor receptor 2-like [K04579]
- 107548593: gastric inhibitory polypeptide receptor-like [K04580]
- gipr (107589720): gastric inhibitory polypeptide receptor [K04580]
- glp2r (107556467): glucagon-like peptide 2 receptor [K04582]
- 107569281: glucagon receptor-like [K04583]
- 107572112: glucagon receptor-like [K04583]
- 107599297: glucagon receptor-like isoform X1 [K04583]
- 107602683: glucagon receptor-like [K04583]
- ghrhrl (107558718): growth hormone-releasing hormone receptor-like [K04584]
- 107590482: growth hormone-releasing hormone receptor-like [K04584]
- 107560533: parathyroid hormone/parathyroid hormone-related peptide receptor-like [K04585]
- 107567871: parathyroid hormone/parathyroid hormone-related peptide receptor-like [K04585]
- 107569183: parathyroid hormone/parathyroid hormone-related peptide receptor-like [K04585]
- pth1r (107593874): parathyroid hormone/parathyroid hormone-related peptide receptor [K04585]
- 107551937: parathyroid hormone 2 receptor-like [K04586]
- 107587008: parathyroid hormone 2 receptor-like [K04586]
- 107593036: parathyroid hormone 2 receptor-like [K04586]
- 107600417: parathyroid hormone 2 receptor-like [K04586]
- 107600418: parathyroid hormone 2 receptor-like [K04586]
- 107556981: pituitary adenylate cyclase-activating polypeptide type I receptor-like [K04587]
- adcyap1r1b (107594619): pituitary adenylate cyclase-activating polypeptide type I receptor-like isoform X1 [K04587]
- 107599270: pituitary adenylate cyclase-activating polypeptide type I receptor-like [K04587]
- adcyap1r1a (107600211): pituitary adenylate cyclase-activating polypeptide type I receptor-like isoform X1 [K04587]
- 107549745: secretin receptor-like [K04588]
- 107560812: secretin receptor-like [K04588]
- ghrhrb (107556991): vasoactive intestinal polypeptide receptor 1-like isoform X1 [K04589]
- ghrhr2 (107557330): vasoactive intestinal polypeptide receptor 1-like [K04589]
- 107584993: vasoactive intestinal polypeptide receptor-like [K04589]
- 107585408: vasoactive intestinal polypeptide receptor-like isoform X1 [K04589]
- 107589827: vasoactive intestinal polypeptide receptor-like isoform X1 [K04589]
- vipr1b (107591269): vasoactive intestinal polypeptide receptor [K04589]
- 107594637: vasoactive intestinal polypeptide receptor 1-like [K04589]
- 107600267: LOW QUALITY PROTEIN: pituitary adenylate cyclase-activating polypeptide type I receptor-like [K04589]
- vipr2 (107590253): vasoactive intestinal polypeptide receptor 2 [K04590]
- 107586570: metabotropic glutamate receptor 1-like isoform X1 [K04603]
- grm1b (107594062): metabotropic glutamate receptor 1 [K04603]
- grm1a (107601209): metabotropic glutamate receptor 1 isoform X1 [K04603]
- 107602522: metabotropic glutamate receptor 1-like [K04603]
- grm5a (107555132): metabotropic glutamate receptor 5-like [K04604]
- grm5b (107558819): metabotropic glutamate receptor 5-like [K04604]
- 107570104: metabotropic glutamate receptor 5-like [K04604]
- 107567094: metabotropic glutamate receptor 2-like isoform X1 [K04605]
- 107575639: metabotropic glutamate receptor 2-like [K04605]
- 107582373: metabotropic glutamate receptor 2-like [K04605]
- 107584497: metabotropic glutamate receptor 2-like [K04605]
- grm3 (107559415): metabotropic glutamate receptor 3-like [K04606]
- 107563413: metabotropic glutamate receptor 3-like [K04606]
- 107549321: metabotropic glutamate receptor 4-like isoform X1 [K04607]
- 107569297: metabotropic glutamate receptor 4-like isoform X1 [K04607]
- 107564587: metabotropic glutamate receptor 6-like [K04608]
- 107584919: metabotropic glutamate receptor 6-like [K04608]
- 107597884: metabotropic glutamate receptor 6-like [K04608]
- 107601768: metabotropic glutamate receptor 6-like [K04608]
- 107555009: metabotropic glutamate receptor 7-like isoform X1 [K04609]
- 107592838: metabotropic glutamate receptor 7-like [K04609]
- 107592839: metabotropic glutamate receptor 7 [K04609]
- 107575719: metabotropic glutamate receptor 8-like [K04610]
- 107580973: metabotropic glutamate receptor 8-like [K04610]
- grm8a (107584025): metabotropic glutamate receptor 8-like [K04610]
- 107590553: metabotropic glutamate receptor 8-like [K04610]
- grm8b (107598887): metabotropic glutamate receptor 8-like [K04610]
- gabbr2 (107556342): gamma-aminobutyric acid type B receptor subunit 2 [K04615]
- 107556354: gamma-aminobutyric acid type B receptor subunit 2-like [K04615]
- 107582271: gamma-aminobutyric acid type B receptor subunit 1-like [K04615]
- 107584305: gamma-aminobutyric acid type B receptor subunit 1-like isoform X1 [K04615]
- 107586826: gamma-aminobutyric acid type B receptor subunit 1-like isoform X1 [K04615]
- 107587797: gamma-aminobutyric acid type B receptor subunit 2-like isoform X1 [K04615]
- 107595614: gamma-aminobutyric acid type B receptor subunit 1-like [K04615]
- 107551993: LOW QUALITY PROTEIN: probable G-protein coupled receptor 156 [K04617]
- gpr156 (107559499): probable G-protein coupled receptor 156 [K04617]
- chrna1 (107581442): acetylcholine receptor subunit alpha [K04803]
- 107552030: neuronal acetylcholine receptor subunit alpha-2-like [K04804]
- 107563692: neuronal acetylcholine receptor subunit alpha-2-like [K04804]
- chrna2b (107589091): neuronal acetylcholine receptor subunit alpha-2-like [K04804]
- 107594120: neuronal acetylcholine receptor subunit alpha-2-like [K04804]
- 107567490: neuronal acetylcholine receptor subunit alpha-3-like [K04805]
- 107599761: neuronal acetylcholine receptor subunit alpha-3-like [K04805]
- 107558154: neuronal acetylcholine receptor subunit alpha-4-like [K04806]
- 107562063: neuronal acetylcholine receptor subunit alpha-2-like [K04806]
- 107602782: neuronal acetylcholine receptor subunit alpha-2-like [K04806]
- chrna5 (107557832): neuronal acetylcholine receptor subunit alpha-5 [K04807]
- 107548359: neuronal acetylcholine receptor subunit alpha-3-like [K04808]
- chrna6 (107562602): neuronal acetylcholine receptor subunit alpha-3 [K04808]
- 107548356: neuronal acetylcholine receptor subunit alpha-7-like [K04809]
- 107549618: neuronal acetylcholine receptor subunit alpha-7-like [K04809]
- 107559430: neuronal acetylcholine receptor subunit alpha-7-like [K04809]
- 107562618: neuronal acetylcholine receptor subunit alpha-7-like [K04809]
- chrna11 (107589479): neuronal acetylcholine receptor subunit alpha-7-like [K04809]
- 107594494: neuronal acetylcholine receptor subunit alpha-7-like [K04809]
- 107599586: neuronal acetylcholine receptor subunit alpha-7-like [K04809]
- chrna9a (107548308): neuronal acetylcholine receptor subunit alpha-9-I-like [K04810]
- 107559578: neuronal acetylcholine receptor subunit alpha-9-II-like [K04810]
- 107598300: neuronal acetylcholine receptor subunit alpha-9-I-like [K04810]
- chrna10a (107570043): neuronal acetylcholine receptor subunit alpha-9-like [K04811]
- 107578149: neuronal acetylcholine receptor subunit alpha-10-like [K04811]
- 107588786: neuronal acetylcholine receptor subunit alpha-9-like [K04811]
- chrnb1l (107560277): acetylcholine receptor subunit beta-like [K04812]
- 107564777: acetylcholine receptor subunit beta-like [K04812]
- 107564779: acetylcholine receptor subunit beta-like [K04812]
- chrnb5a (107548317): neuronal acetylcholine receptor subunit beta-2-like [K04813]
- 107560452: neuronal acetylcholine receptor subunit beta-2-like isoform X1 [K04813]
- 107562601: neuronal acetylcholine receptor subunit beta-2 [K04813]
- 107582065: neuronal acetylcholine receptor subunit beta-2-like [K04813]
- 107593218: neuronal acetylcholine receptor subunit beta-2-like [K04813]
- 107594892: neuronal acetylcholine receptor subunit beta-2-like isoform X1 [K04813]
- chrnb3a (107548357): neuronal acetylcholine receptor subunit non-alpha-3-like isoform X1 [K04814]
- 107562617: neuronal acetylcholine receptor subunit non-alpha-3 [K04814]
- chrnb3b (107593219): neuronal acetylcholine receptor subunit non-alpha-2 isoform X1 [K04814]
- chrnb4 (107567492): LOW QUALITY PROTEIN: neuronal acetylcholine receptor subunit beta-4-like [K04815]
- 107599776: neuronal acetylcholine receptor subunit beta-4-like [K04815]
- chrnd (107590227): acetylcholine receptor subunit delta [K04816]
- chrne (107599201): acetylcholine receptor subunit gamma-like [K04817]
- chrng (107557864): acetylcholine receptor subunit gamma-like [K04818]
- 107600056: acetylcholine receptor subunit gamma-like isoform X1 [K04818]
- 107550373: trace amine-associated receptor 13c-like [K05051]
- 107550376: trace amine-associated receptor 4-like [K05051]
- taar10 (107550377): trace amine-associated receptor 1-like [K05051]
- taar11 (107550378): trace amine-associated receptor 4-like [K05051]
- taar1b (107550379): trace amine-associated receptor 1-like [K05051]
- 107550380: trace amine-associated receptor 4-like [K05051]
- 107550381: trace amine-associated receptor 4-like [K05051]
- 107550386: trace amine-associated receptor 13c-like [K05051]
- 107550387: trace amine-associated receptor 13c-like [K05051]
- 107550388: trace amine-associated receptor 13c-like [K05051]
- taar13e (107550389): trace amine-associated receptor 13c-like [K05051]
- 107550390: trace amine-associated receptor 1-like [K05051]
- taar10d (107550391): trace amine-associated receptor 1-like [K05051]
- 107550394: trace amine-associated receptor 1-like [K05051]
- taar12i (107550395): trace amine-associated receptor 4-like [K05051]
- 107550396: trace amine-associated receptor 4-like [K05051]
- taar12c (107550397): trace amine-associated receptor 4-like [K05051]
- 107550398: trace amine-associated receptor 4-like [K05051]
- 107558078: trace amine-associated receptor 13c-like [K05051]
- 107558088: LOW QUALITY PROTEIN: trace amine-associated receptor 9-like [K05051]
- 107558094: trace amine-associated receptor 13c-like [K05051]
- 107558095: trace amine-associated receptor 13c-like [K05051]
- 107558097: trace amine-associated receptor 13c-like [K05051]
- 107558105: trace amine-associated receptor 13c-like [K05051]
- 107558106: trace amine-associated receptor 13c-like [K05051]
- 107558135: trace amine-associated receptor 13c-like [K05051]
- 107558138: trace amine-associated receptor 13c-like [K05051]
- 107565271: trace amine-associated receptor 13c-like [K05051]
- 107565278: trace amine-associated receptor 13c-like [K05051]
- 107565282: trace amine-associated receptor 13c-like [K05051]
- 107565908: trace amine-associated receptor 6-like [K05051]
- 107565915: trace amine-associated receptor 13c-like [K05051]
- 107576284: alpha-1A adrenergic receptor-like [K05051]
- 107579143: trace amine-associated receptor 13c-like [K05051]
- 107581111: trace amine-associated receptor 13c-like [K05051]
- 107583443: trace amine-associated receptor 13c-like [K05051]
- 107593251: trace amine-associated receptor 13c [K05051]
- 107593252: trace amine-associated receptor 13c-like [K05051]
- 107593281: trace amine-associated receptor 13c-like [K05051]
- 107551364: neuromedin-U receptor 1-like [K05052]
- 107556387: neuromedin-U receptor 2-like [K05052]
- 107559352: neuromedin-U receptor 1-like [K05052]
- 107559356: neuromedin-U receptor 1-like [K05052]
- 107565472: neuromedin-U receptor 1-like [K05052]
- 107593881: neuromedin-U receptor 1-like [K05052]
- 107587893: melanin-concentrating hormone receptor 2-like [K05054]
- 107594908: melanin-concentrating hormone receptor 2-like [K05054]
- 107594951: melanin-concentrating hormone receptor 2-like [K05054]
- 107597140: melanin-concentrating hormone receptor 2-like [K05054]
- 107590662: leptin receptor-like [K05062]
- lepr (107591169): leptin receptor-like isoform X1 [K05062]
- ghr (107589253): growth hormone receptor isoform X1 [K05080]
- 107591690: growth hormone receptor-like [K05080]
- 107599995: growth hormone receptor-like [K05080]
- 107602865: LOW QUALITY PROTEIN: growth hormone receptor-like [K05080]
- 107584552: prolactin receptor-like [K05081]
- 107600937: prolactin receptor-like [K05081]
- gabra6a (107554706): gamma-aminobutyric acid receptor subunit alpha-4-like isoform X1 [K05175]
- gabra2a (107569424): gamma-aminobutyric acid receptor subunit alpha-2-like isoform X1 [K05175]
- 107570494: gamma-aminobutyric acid receptor subunit alpha-2-like [K05175]
- 107571492: gamma-aminobutyric acid receptor subunit alpha-4-like [K05175]
- 107572379: gamma-aminobutyric acid receptor subunit alpha-1-like [K05175]
- 107572386: gamma-aminobutyric acid receptor subunit alpha-6-like [K05175]
- 107577705: gamma-aminobutyric acid receptor subunit alpha-6-like [K05175]
- gabra3 (107581975): gamma-aminobutyric acid receptor subunit alpha-3-like [K05175]
- 107582724: gamma-aminobutyric acid receptor subunit alpha-5-like isoform X1 [K05175]
- 107585151: gamma-aminobutyric acid receptor subunit alpha-5-like [K05175]
- 107585231: gamma-aminobutyric acid receptor subunit alpha-2-like [K05175]
- 107585265: gamma-aminobutyric acid receptor subunit alpha-2-like [K05175]
- gabra4 (107589116): gamma-aminobutyric acid receptor subunit alpha-6-like [K05175]
- 107589133: gamma-aminobutyric acid receptor subunit alpha-2-like [K05175]
- 107603217: gamma-aminobutyric acid receptor subunit alpha-1-like [K05175]
- 107603238: gamma-aminobutyric acid receptor subunit alpha-6-like [K05175]
- gabrb2a (107554707): gamma-aminobutyric acid receptor subunit beta-2-like isoform X1 [K05181]
- 107556905: gamma-aminobutyric acid receptor subunit beta-1-like [K05181]
- 107559574: gamma-aminobutyric acid receptor subunit beta-2-like [K05181]
- 107562899: gamma-aminobutyric acid receptor subunit beta-2-like [K05181]
- 107582723: gamma-aminobutyric acid receptor subunit beta-3-like isoform X1 [K05181]
- 107585149: gamma-aminobutyric acid receptor subunit beta-3-like isoform X1 [K05181]
- gabrb1 (107585222): gamma-aminobutyric acid receptor subunit beta-1-like [K05181]
- gabrd (107549570): gamma-aminobutyric acid receptor subunit delta [K05184]
- 107594968: gamma-aminobutyric acid receptor subunit delta-like [K05184]
- 107569420: gamma-aminobutyric acid receptor subunit gamma-1-like [K05186]
- 107572380: gamma-aminobutyric acid receptor subunit gamma-2-like [K05186]
- 107572381: gamma-aminobutyric acid receptor subunit gamma-2-like [K05186]
- gabrg3 (107585185): gamma-aminobutyric acid receptor subunit gamma-3 [K05186]
- 107585224: gamma-aminobutyric acid receptor subunit gamma-1-like [K05186]
- gabrg2 (107603256): gamma-aminobutyric acid receptor subunit gamma-2-like isoform X1 [K05186]
- 107563789: gamma-aminobutyric acid receptor subunit pi-like isoform X1 [K05189]
- 107565977: gamma-aminobutyric acid receptor subunit pi-like [K05189]
- 107567011: gamma-aminobutyric acid receptor subunit pi-like [K05189]
- gabrp (107568690): gamma-aminobutyric acid receptor subunit pi-like [K05189]
- 107570925: gamma-aminobutyric acid receptor subunit pi-like [K05189]
- 107576520: gamma-aminobutyric acid receptor subunit pi-like [K05189]
- 107602550: gamma-aminobutyric acid receptor subunit pi-like [K05189]
- gabrr1 (107554913): gamma-aminobutyric acid receptor subunit rho-1-like [K05190]
- gabrr2b (107554924): gamma-aminobutyric acid receptor subunit rho-2-like isoform X1 [K05190]
- 107562336: gamma-aminobutyric acid receptor subunit rho-2-like [K05190]
- 107564939: gamma-aminobutyric acid receptor subunit rho-2-like [K05190]
- 107573586: gamma-aminobutyric acid receptor subunit rho-1-like [K05190]
- 107577946: gamma-aminobutyric acid receptor subunit rho-3-like isoform X1 [K05190]
- 107583677: gamma-aminobutyric acid receptor subunit rho-2-like [K05190]
- 107586729: gamma-aminobutyric acid receptor subunit rho-3-like isoform X1 [K05190]
- 107589257: gamma-aminobutyric acid receptor subunit rho-3-like isoform X1 [K05190]
- 107590344: gamma-aminobutyric acid receptor subunit rho-3-like [K05190]
- 107571379: gamma-aminobutyric acid receptor subunit beta-4-like [K05192]
- 107581896: gamma-aminobutyric acid receptor subunit beta-4-like [K05192]
- glra1 (107567205): glycine receptor subunit alpha-1 [K05193]
- 107598350: glycine receptor subunit alphaZ1-like [K05193]
- 107564309: glycine receptor subunit alpha-2-like [K05194]
- 107570292: glycine receptor subunit alpha-2-like [K05194]
- glra3 (107552004): glycine receptor subunit alpha-3-like [K05195]
- 107558772: glycine receptor subunit alpha-3-like [K05195]
- 107548353: glycine receptor subunit beta-like [K05196]
- 107554452: glycine receptor subunit beta-like isoform X1 [K05196]
- 107591559: glycine receptor subunit beta-like [K05196]
- glrbb (107602572): glycine receptor subunit beta isoform X1 [K05196]
- gria1b (107548214): glutamate receptor 1-like isoform X1 [K05197]
- 107559424: glutamate receptor 1-like isoform X1 [K05197]
- gria1a (107568685): glutamate receptor 1-like [K05197]
- 107602566: glutamate receptor 1-like [K05197]
- 107548351: glutamate receptor 2 isoform X1 [K05198]
- 107554451: glutamate receptor 2-like isoform X1 [K05198]
- 107591557: glutamate receptor 2-like isoform X1 [K05198]
- gria2b (107602554): glutamate receptor 2 [K05198]
- gria3b (107566009): glutamate receptor 3 isoform X1 [K05199]
- 107568987: glutamate receptor 3-like [K05199]
- 107592272: glutamate receptor 3-like isoform X1 [K05199]
- gria3a (107597231): glutamate receptor 3-like isoform X1 [K05199]
- gria4b (107548160): glutamate receptor 4 isoform X1 [K05200]
- 107560842: glutamate receptor 4-like isoform X1 [K05200]
- 107566895: glutamate receptor 4-like isoform X1 [K05200]
- 107555187: glutamate receptor ionotropic, kainate 1-like isoform X1 [K05201]
- grik1a (107557219): glutamate receptor ionotropic, kainate 1-like isoform X1 [K05201]
- 107558811: glutamate receptor ionotropic, kainate 1-like [K05201]
- 107585794: glutamate receptor ionotropic, kainate 1-like [K05201]
- 107569202: glutamate receptor ionotropic, kainate 2-like [K05202]
- 107569343: glutamate receptor ionotropic, kainate 2-like [K05202]
- 107574533: glutamate receptor ionotropic, kainate 2 [K05202]
- 107557597: glutamate receptor ionotropic, kainate 3-like [K05203]
- 107598939: glutamate receptor ionotropic, kainate 1-like [K05203]
- 107585599: glutamate receptor ionotropic, kainate 4-like [K05204]
- grik4 (107601689): glutamate receptor ionotropic, kainate 4-like [K05204]
- 107549838: glutamate receptor ionotropic, kainate 5-like [K05205]
- grik5 (107551699): glutamate receptor ionotropic, kainate 5-like isoform X1 [K05205]
- 107554337: glutamate receptor ionotropic, kainate 5-like [K05205]
- 107582117: glutamate receptor ionotropic, kainate 5-like [K05205]
- 107551832: glutamate receptor ionotropic, delta-1-like [K05206]
- 107583384: glutamate receptor ionotropic, delta-1-like [K05206]
- grid1a (107590872): glutamate receptor ionotropic, delta-1 isoform X1 [K05206]
- 107568412: glutamate receptor ionotropic, delta-2-like [K05207]
- grid2 (107594506): glutamate receptor ionotropic, delta-2 [K05207]
- 107584548: glutamate receptor ionotropic, NMDA 1-like isoform X1 [K05208]
- grin1b (107597863): glutamate receptor ionotropic, NMDA 1-like isoform X1 [K05208]
- 107600932: glutamate receptor ionotropic, NMDA 1-like isoform X1 [K05208]
- grin2ab (107564541): glutamate receptor ionotropic, NMDA 2A-like [K05209]
- 107568390: glutamate receptor ionotropic, NMDA 2A-like [K05209]
- grin2aa (107590580): glutamate receptor ionotropic, NMDA 2A [K05209]
- 107551907: glutamate receptor ionotropic, NMDA 2B-like isoform X1 [K05210]
- 107569879: glutamate receptor ionotropic, NMDA 2B-like [K05210]
- 107573036: glutamate receptor ionotropic, NMDA 2B-like [K05210]
- 107603025: glutamate receptor ionotropic, NMDA 2B-like isoform X1 [K05210]
- grin2ca (107559244): glutamate receptor ionotropic, NMDA 2C-like [K05211]
- grin2cb (107566478): glutamate receptor ionotropic, NMDA 2C [K05211]
- 107568247: glutamate receptor ionotropic, NMDA 2C-like [K05211]
- 107581635: glutamate receptor ionotropic, NMDA 2C-like [K05211]
- 107549469: glutamate receptor ionotropic, NMDA 2D-like [K05212]
- 107589385: glutamate receptor ionotropic, NMDA 2D-like [K05212]
- 107598406: glutamate receptor ionotropic, NMDA 2D-like [K05212]
- 107599531: glutamate receptor ionotropic, NMDA 2D-like [K05212]
- 107554227: glutamate receptor ionotropic, NMDA 3A-like [K05213]
- grin3a (107568977): glutamate receptor ionotropic, NMDA 3A [K05213]
- 107586537: glutamate receptor ionotropic, NMDA 3B-like [K05214]
- 107593144: glutamate receptor ionotropic, NMDA 3A-like [K05214]
- grin3ba (107602513): glutamate receptor ionotropic, NMDA 3B-like [K05214]
- 107602803: glutamate receptor ionotropic, NMDA 3B-like [K05214]
- 107587372: P2X purinoceptor 1-like [K05215]
- 107598068: P2X purinoceptor 1-like [K05215]
- p2rx2 (107599138): P2X purinoceptor 2 [K05216]
- p2rx3b (107551435): P2X purinoceptor 3 [K05217]
- 107556786: P2X purinoceptor 3-like [K05217]
- 107588403: P2X purinoceptor 3-like [K05217]
- 107574448: P2X purinoceptor 4-like [K05218]
- p2rx4a (107595680): P2X purinoceptor 4 isoform X1 [K05218]
- 107602829: P2X purinoceptor 4-like [K05218]
- p2rx5 (107552584): P2X purinoceptor 5-like [K05219]
- 107553591: P2X purinoceptor 5-like [K05219]
- p2rx8 (107582639): P2X purinoceptor 5-like [K05219]
- 107600008: P2X purinoceptor 4-like isoform X1 [K05220]
- 107602831: P2X purinoceptor 4-like [K05220]
- 107552580: transient receptor potential cation channel subfamily V member 1-like [K05222]
- 107552581: transient receptor potential cation channel subfamily V member 1-like [K05222]
- 107553568: transient receptor potential cation channel subfamily V member 1-like [K05222]
- 107553569: transient receptor potential cation channel subfamily V member 1-like [K05222]
- nmba (107562124): neuromedin-B-like [K05223]
- 107585974: neuromedin-B-like [K05223]
- 107594526: neuromedin-B-like [K05223]
- 107584633: LOW QUALITY PROTEIN: gastrin-releasing peptide-like [K05224]
- 107600892: gastrin-releasing peptide-like [K05224]
- apln (107576481): apelin-like [K05225]
- 107551207: cholecystokinin [K05226]
- 107592091: cholecystokinin-like [K05226]
- 107601665: cholecystokinin-like [K05226]
- cck (107602381): cholecystokinin [K05226]
- 107550331: endothelin-3-like [K05227]
- 107551313: endothelin-3-like [K05227]
- edn3b (107551532): endothelin-3-like [K05227]
- 107594747: endothelin-3-like [K05227]
- pomcb (107549702): pro-opiomelanocortin B-like [K05228]
- pomca (107592776): pro-opiomelanocortin-1 [K05228]
- 107594781: pro-opiomelanocortin-2-like [K05228]
- 107603097: pro-opiomelanocortin B-like [K05228]
- 107591230: pro-MCH 2-like [K05229]
- npy (107550824): pro-neuropeptide Y [K05232]
- npy (107592012): pro-neuropeptide Y [K05232]
- 107554138: peptide YY-A [K05233]
- 107583099: peptide YY-A-like isoform X1 [K05233]
- sst2 (107549725): somatostatin-2-like [K05237]
- 107582287: somatostatin-1A-like [K05237]
- sst1.2 (107582289): somatostatin-2-like [K05237]
- 107586749: somatostatin-1A [K05237]
- 107595333: somatostatin-1A-like [K05237]
- 107597083: somatostatin-1A-like [K05237]
- 107571809: somatostatin-1B-like [K05238]
- 107586523: somatostatin-2-like [K05238]
- 107586562: somatostatin-1B [K05238]
- 107592122: protachykinin-like [K05239]
- tac1 (107598206): protachykinin-1 [K05239]
- tac3a (107571761): tachykinin-3-like [K05240]
- 107586540: tachykinin-3-like [K05240]
- avp (107568101): vasotocin-neurophysin VT 1-like [K05242]
- 107581163: vasotocin-neurophysin VT 1-like [K05242]
- 107566857: isotocin-neurophysin IT 1 [K05243]
- oxt (107597959): isotocin-neurophysin IT 1-like [K05243]
- 107563807: galanin peptides-like [K05244]
- 107566084: galanin peptides-like [K05244]
- gal (107581817): galanin peptides isoform X1 [K05244]
- hcrt (107568292): orexin-like [K05246]
- uts2a (107571861): prepro-urotensin II-alpha [K05248]
- 107582468: prepro-urotensin II-beta-like [K05248]
- 107592911: prepro-urotensin II-beta-like [K05248]
- nmu (107568121): neuromedin-U-like isoform X1 [K05249]
- 107601895: neuromedin-U-like [K05249]
- 107553068: gonadotropin subunit beta-1 [K05250]
- fshb (107554900): gonadotropin subunit beta-1-like [K05250]
- 107554217: thyrotropin subunit beta-like [K05251]
- 107596801: thyrotropin subunit beta-like [K05251]
- 107548786: progonadoliberin IIB isoform X1 [K05252]
- gnrh3 (107583688): progonadoliberin-2 [K05252]
- 107595723: progonadoliberin-2 [K05252]
- 107548739: pro-thyrotropin-releasing hormone-like [K05253]
- trh (107565401): pro-thyrotropin-releasing hormone-like [K05253]
- 107582823: ghrelin-like [K05254]
- ghrl (107585199): ghrelin [K05254]
- 107566996: corticoliberin-2-like [K05256]
- 107586798: corticoliberin-like [K05256]
- 107590339: corticoliberin [K05256]
- 107602635: corticoliberin-like [K05256]
- 107602636: corticoliberin-like [K05256]
- 107555541: urocortin-3-like [K05257]
- 107595855: urocortin-3-like [K05257]
- 107586984: glucagon-1-like [K05259]
- 107593098: glucagon [K05259]
- ghrh (107557909): somatoliberin-like [K05260]
- 107560430: somatoliberin-like [K05260]
- pth1b (107552973): parathyroid hormone-like [K05261]
- pth1a (107573320): parathyroid hormone-like [K05261]
- 107577209: parathyroid hormone-like [K05261]
- 107558129: glucagon family neuropeptides-like [K05262]
- 107559934: glucagon family neuropeptides-like [K05262]
- 107584203: glucagon family neuropeptides-like [K05262]
- 107601160: glucagon family neuropeptides-like [K05262]
- 107601161: glucagon family neuropeptides-like isoform X1 [K05262]
- 107552401: VIP peptides-like [K05264]
- vipb (107557425): VIP peptides-like isoform X1 [K05264]
- 107585469: VIP peptides-like [K05264]
- 107597641: VIP peptides-like isoform X1 [K05264]
- mlnr (107561739): growth hormone secretagogue receptor type 1-like [K05266]
- 107587005: neuropeptide B-like [K05267]
- npb (107593099): neuropeptide B-like [K05267]
- 107582917: somatotropin-2-like [K05438]
- 107585059: somatotropin-1 [K05438]
- 107590731: somatolactin-like [K05438]
- 107577038: somatolactin-like [K05439]
- 107582933: prolactin-like [K05439]
- 107583102: prolactin-like [K05439]
- 107587154: prolactin-like [K05439]
- 107556562: thyroid hormone receptor alpha-like [K05547]
- thrab (107584392): thyroid hormone receptor alpha isoform X1 [K05547]
- thraa (107601247): thyroid hormone receptor alpha-A isoform X1 [K05547]
- 107568174: translocator protein-like isoform X1 [K05770]
- nr3c1 (107553338): glucocorticoid receptor-like isoform X1 [K05771]
- nr3c1 (107554687): glucocorticoid receptor [K05771]
- 107581902: glucocorticoid receptor-like isoform X1 [K05771]
- 107587254: glucocorticoid receptor-like isoform X1 [K05771]
- 107553791: D(1)-like dopamine receptor [K05840]
- 107557345: D(5)-like dopamine receptor [K05840]
- 107562963: D(1B) dopamine receptor-like [K05840]
- 107563851: D(1B) dopamine receptor-like [K05840]
- drd5a (107569843): D(1B) dopamine receptor [K05840]
- 107570208: D(1B) dopamine receptor-like [K05840]
- 107583649: D(1C) dopamine receptor-like [K05840]
- 107594998: D(1) dopamine receptor-like [K05840]
- 107598649: D(5)-like dopamine receptor [K05840]
- 107565245: thyroid hormone receptor beta-like [K08362]
- thrb (107569908): thyroid hormone receptor beta [K08362]
- 107559038: G-protein coupled receptor 54-like [K08374]
- kiss1ra (107599909): G-protein coupled receptor 54 [K08374]
- npffr2a (107574064): neuropeptide FF receptor 2-like [K08375]
- 107598263: neuropeptide FF receptor 2-like [K08375]
- 107558229: neuropeptides B/W receptor type 2-like [K08377]
- 107559472: neuropeptides B/W receptor type 2-like [K08377]
- 107586552: neuropeptides B/W receptor type 1-like [K08377]
- 107564357: pyroglutamylated RFamide peptide receptor-like [K08378]
- 107564360: pyroglutamylated RFamide peptide receptor-like [K08378]
- 107588699: pyroglutamylated RFamide peptide receptor-like [K08378]
- 107597767: pyroglutamylated RFamide peptide receptor-like [K08378]
- 107595819: P2Y purinoceptor 8-like [K08386]
- 107597492: P2Y purinoceptor 8-like [K08386]
- p2ry11 (107587935): P2Y purinoceptor 11 [K08387]
- p2ry13 (107551254): P2Y purinoceptor 13-like [K08388]
- 107573188: P2Y purinoceptor 13-like [K08388]
- 107549626: relaxin-3 receptor 1-like [K08397]
- 107553091: relaxin-3 receptor 1-like [K08397]
- 107558276: relaxin-3 receptor 1-like [K08397]
- 107561439: relaxin-3 receptor 1-like [K08397]
- rxfp3.3a1 (107563487): relaxin-3 receptor 1-like [K08397]
- 107575884: relaxin-3 receptor 1-like [K08397]
- 107579623: relaxin-3 receptor 1-like [K08397]
- 107586455: relaxin-3 receptor 1-like [K08397]
- 107589282: relaxin-3 receptor 1-like [K08397]
- 107591747: relaxin-3 receptor 1-like [K08397]
- 107596869: relaxin-3 receptor 1-like [K08397]
- 107600262: relaxin-3 receptor 1-like [K08397]
- 107600364: relaxin-3 receptor 1-like [K08397]
- lhb (107568731): gonadotropin subunit beta-2 [K08521]
- cga (107573322): glycoprotein hormones alpha chain [K08522]
- agt (107552950): angiotensinogen-like [K09821]
- 107601848: angiotensinogen-like [K09821]
- 107573396: calcitonin gene-related peptide-like isoform X1 [K12332]
- 107586036: calcitonin gene-related peptide-like isoform X1 [K12332]
- 107593372: calcitonin-1-like isoform X1 [K12332]
- 107552986: ADM-like [K12333]
- 107584747: ADM-like [K12333]
- 107566229: proenkephalin-B-like [K15840]
- pdyn (107590501): proenkephalin-B-like [K15840]
- 107551767: endothelin-1-like [K16366]
- 107559691: endothelin-1-like [K16366]
- 107553437: endothelin-2-like [K16367]
- 107558944: endothelin-2-like [K16367]
- 107569866: endothelin-2-like [K16367]
- 107587847: long-sarafotoxin-like [K16367]
- 107595907: endothelin-2-like [K16367]
- 107597135: endothelin-2-like [K16367]
- 107580086: membrane-associated progesterone receptor component 1-like [K17278]
- pgrmc1 (107581940): membrane-associated progesterone receptor component 1-like [K17278]
- pgrmc2 (107582710): membrane-associated progesterone receptor component 2 [K17278]
- 107590929: membrane-associated progesterone receptor component 2-like [K17278]
- penka (107573453): proenkephalin-A-like [K18832]
- 107559241: relaxin-3-like [K22000]
- 107568237: relaxin-3-like [K22000]
- 107573637: relaxin-3-like [K22000]
- rln1 (107575243): relaxin-3-like [K22000]
- insl5a (107590665): relaxin-3-like [K22000]
- rln3b (107594355): relaxin-3-like [K22000]
- 107598553: relaxin-3-like [K22000]
- 107591205: relaxin-3-like [K22001]
- ucn1 (107602181): LOW QUALITY PROTEIN: UI-like [K23142]
- adm2b (107564903): ADM2-like [K25343]
- 107580886: ADM2-like [K25343]
- adm2a (107592207): ADM2-like [K25343]
- apela (107591575): apelin receptor early endogenous ligand [K25355]
- lypd6 (107555031): Ly-6/uPAR domain-containing protein 6 [K25367]
- lypd6b (107555055): Ly-6/uPAR domain-containing protein 6B [K25368]
- 107555360: Ly-6/uPAR domain-containing protein 6B [K25368]
- gpha2 (107563350): glycoprotein hormone alpha-2 [K25483]
- 107588222: glycoprotein hormone alpha-2-like [K25483]
- gphb5 (107577845): glycoprotein hormone beta-5 [K25484]
- 107571648: neuromedin-S-like [K25690]
- 107573490: neuromedin-S-like [K25690]
- npvf (107602376): pro-FMRFamide-related neuropeptide VF [K25692]
- spx (107589995): spexin isoform X1 [K25694]
- 107596170: spexin-like isoform X1 [K25694]
- 107554299: uncharacterized protein LOC107554299 [K25695]
- 107561830: neurosecretory protein VGF-like [K25695]
- 107586203: uncharacterized protein LOC107586203 [K25695]
- 107593732: neurosecretory protein VGF-like [K25695]
- 107593740: neurosecretory protein VGF-like [K25695]
- pnocb (107553497): prepronociceptin-like [K25696]
- 107564983: prepronociceptin-like [K25696]
- 107583678: prepronociceptin-like [K25696]
- 107599078: prepronociceptin-like [K25696]

Name of this pathway: Neuroactive ligand-receptor interaction - Sinocyclocheilus grahami (golden-line barbel)
KEGG pathway sgh04080
